A KEGG organism pathway
Organism: Primulina tabacum (Eukaryotes > Plants > Eudicots > African violet family)
Derived from the reference map by orthology, which does not show that the pathway is active here.
Only part of this genome's gene assignments is listed here.

[Genes]
rrn4.5S (77637895): chloroplast 4.5S ribosomal RNA [K01984]
rrn4.5S (77637916): chloroplast 4.5S ribosomal RNA [K01984]
142521521: 5.8S ribosomal RNA [K01986]
142553703: large ribosomal subunit protein uL1c [K02863]
142549916: large ribosomal subunit protein uL16 [K02866]
142553503: large ribosomal subunit protein uL11-like [K02870]
142551230: large ribosomal subunit protein uL13w [K02872]
142526789: large subunit ribosomal protein L14 [K02874]
rpl14 (77637878): large subunit ribosomal protein L14 [K02874]
rpl16 (77637879): large subunit ribosomal protein L16 [K02878]
142506088: large ribosomal subunit protein uL18c-like [K02881]
142540023: uncharacterized protein LOC142540023 [K02881]
142546891: large ribosomal subunit protein uL18c-like [K02881]
142539383: large ribosomal subunit protein eL19y-like [K02885]
142522792: large subunit ribosomal protein L20 [K02887]
rpl20 (77637864): large subunit ribosomal protein L20 [K02887]
142529757: large subunit ribosomal protein L22 [K02890]
rpl22 (77637881): large subunit ribosomal protein L22 [K02890]
142531238: large subunit ribosomal protein L23 [K02892]
rpl23 (77637883): large subunit ribosomal protein L23 [K02892]
rpl23 (77637928): large subunit ribosomal protein L23 [K02892]
142522443: large ribosomal subunit protein uL14 isoform X1 [K02894]
142518524: large ribosomal subunit protein eL24-like [K02896]
142524355: uncharacterized protein LOC142524355 [K02897]
142505452: large ribosomal subunit protein uL24z-like [K02898]
142521158: large ribosomal subunit protein uL15x-like [K02900]
142532099: large ribosomal subunit protein eL27-like [K02901]
142543039: uncharacterized protein LOC142543039 [K02902]
142521192: large ribosomal subunit protein eL28z-like [K02903]
142522945: large subunit ribosomal protein L29 [K02904]
142551306: large subunit ribosomal protein L29e [K02905]
142523353: large subunit ribosomal protein L30 [K02907]
142505599: large ribosomal subunit protein eL31 [K02910]
142553346: large ribosomal subunit protein eL32z-like [K02912]
142546255: uncharacterized protein LOC142546255 [K02914]
142554845: uncharacterized protein LOC142554845 isoform X1 [K02914]
142529528: large subunit ribosomal protein L35 [K02916]
142545788: large ribosomal subunit protein eL33y-like [K02917]
rpl36 (77637875): large subunit ribosomal protein L36 [K02919]
142533288: large ribosomal subunit protein eL36y-like [K02920]
142531034: large ribosomal subunit protein eL37x-like [K02922]
142552999: ubiquitin-ribosomal protein eL40 fusion protein [K02927]
142531603: large subunit ribosomal protein L5 [K02931]
142549901: large ribosomal subunit protein eL8y [K02936]
142548622: large ribosomal subunit protein bL9c [K02939]
142523170: large ribosomal subunit protein uL10-like [K02941]
142551343: small ribosomal subunit protein bS1c [K02945]
142524940: small ribosomal subunit protein uS11m [K02948]
rps12 (77637865): small subunit ribosomal protein S12 [K02950]
rps12 (77637929): small subunit ribosomal protein S12 [K02950]
rps14 (77637831): small subunit ribosomal protein S14 [K02954]
142548499: small ribosomal subunit protein uS11x-like [K02955]
142529876: small ribosomal subunit protein uS8my-like [K02957]
142550866: small ribosomal subunit protein uS19 [K02958]
142548494: small ribosomal subunit protein eS17-like [K02962]
rps18 (77637863): small subunit ribosomal protein S18 [K02963]
142504584: small ribosomal subunit protein uS13z/uS13y/uS13x [K02964]
142548284: small ribosomal subunit protein eS19z [K02966]
rps2 (77637814): small subunit ribosomal protein S2 [K02967]
142539508: small ribosomal subunit protein uS10y [K02969]
142542144: small subunit ribosomal protein S21 [K02970]
142506137: small ribosomal subunit protein eS21y-like [K02971]
142533828: ubiquitin-ribosomal protein eS31 fusion protein-like [K02977]
142543145: ubiquitin-ribosomal protein eS31 fusion protein-like [K02977]
142547130: ubiquitin-ribosomal protein eS31 fusion protein-like [K02977]
142555128: ubiquitin-ribosomal protein eS31 fusion protein [K02977]
142525218: small ribosomal subunit protein eS27y isoform X1 [K02978]
142527719: small subunit ribosomal protein S29e [K02980]
142552028: uncharacterized protein LOC142552028 [K02981]
rps3 (77637880): small subunit ribosomal protein S3 [K02982]
142544592: small ribosomal subunit protein eS30z/eS30y/eS30x [K02983]
142518750: small ribosomal subunit protein eS1 [K02984]
rps4 (77637836): small subunit ribosomal protein S4 [K02986]
142537011: uncharacterized protein LOC142537011 [K02988]
142545558: small ribosomal subunit protein bS6m [K02990]
142548145: small subunit ribosomal protein S7 [K02992]
rps7 (77637889): small subunit ribosomal protein S7 [K02992]
rps7 (77637922): small subunit ribosomal protein S7 [K02992]
rps8 (77637877): small subunit ribosomal protein S8 [K02994]
142548684: small ribosomal subunit protein uS9m [K02996]
142542364: small ribosomal subunit protein RACK1-like [K14753]
142551468: small ribosomal subunit protein RACK1-like [K14753]
142553208: small ribosomal subunit protein RACK1-like [K14753]
142556134: small ribosomal subunit protein RACK1 [K14753]
142553380: small subunit ribosomal protein S29 [K17408]
142542359: uncharacterized protein LOC142542359 [K17413]
142533342: large subunit ribosomal protein L43 [K17424]
142547206: large subunit ribosomal protein L54 [K17435]
142550715: 50S ribosomal protein 6 [K19035]
rrn16S (77637891): chloroplast 16S ribosomal RNA [K26195]
rrn16S (77637920): chloroplast 16S ribosomal RNA [K26195]
rrn23S (77637894): chloroplast 23S ribosomal RNA [K26196]
rrn23S (77637917): chloroplast 23S ribosomal RNA [K26196]
142523054: protein GAMETE CELL DEFECTIVE 1, mitochondrial-like [K27351]
rrn5S (77637896): chloroplast 5S ribosomal RNA [K28351]
rrn5S (77637915): chloroplast 5S ribosomal RNA [K28351]
142530340: 30S ribosomal protein 2 [K28431]

The pathway described above: Ribosome - Primulina tabacum
KEGG pathway ptab03010
Class: Genetic Information Processing > Translation
